# Pseudarthrobacter sp. H2

Carbohydrate-active enzymes of this genome, by CAZy family (locus or protein name [GenBank protein]).
Taxonomy ID: 3418415
Lineage: cellular organisms; Bacteria; Bacillati; Actinomycetota; Actinomycetes; Micrococcales; Micrococcaceae; Pseudarthrobacter; unclassified Pseudarthrobacter
Glycoside Hydrolases (GH) in 52 proteins; GlycosylTransferases (GT) in 61 proteins; Carbohydrate Esterases (CE) in 6 proteins; Carbohydrate-Binding Modules (CBM) in 7 proteins

GH1 (2): ACQCSZ_02530 [XSS38850.1]; ACQCSZ_00655 [XSS38503.1]
GH2 (1): ACQCSZ_10150 (UidA) [XSS40237.1]
GH3 (2): ACQCSZ_02930 [XSS40887.1]; ACQCSZ_10135 [XSS40710.1]
GH4 (1): ACQCSZ_02870 [XSS38916.1]
GH13 (6): ACQCSZ_02830 (TreY) [XSS38908.1]; ACQCSZ_12430 [XSS36265.1]; ACQCSZ_16095 [XSS36922.1]; ACQCSZ_02265 [XSS38799.1]; ACQCSZ_16090 (TreS) [XSS36921.1]; ACQCSZ_16115 (GlgX) [XSS36926.1]
GH15 (5): ACQCSZ_22095 [XSS37986.1]; ACQCSZ_00700 [XSS38512.1]; ACQCSZ_00670 [XSS38506.1]; ACQCSZ_06785 [XSS39626.1]; ACQCSZ_20515 [XSS37710.1]
GH16 (4): ACQCSZ_07745 [XSS39797.1]; ACQCSZ_22990 [XSS38148.1]; ACQCSZ_07455 [XSS39746.1]; ACQCSZ_07260 (fragment) [XSS39709.1]
GH23 (1): ACQCSZ_13615 [XSS36485.1]
GH25 (1): ACQCSZ_04095 [XSS39136.1]
GH32 (1): ACQCSZ_23695 [XSS38273.1]
GH33 (2): ACQCSZ_17720 [XSS37210.1]; ACQCSZ_13265 [XSS36422.1]
GH36 (2): ACQCSZ_23765 [XSS38286.1]; ACQCSZ_22055 [XSS40831.1]
GH38 (1): ACQCSZ_15775 [XSS36863.1]
GH42 (1): ACQCSZ_22065 [XSS37982.1]
GH65 (1): ACQCSZ_18930 [XSS37428.1]
GH76 (1): ACQCSZ_17860 [XSS37236.1]
GH77 (1): ACQCSZ_08705 (MalQ) [XSS39978.1]
GH79 (1): ACQCSZ_05860 [XSS39459.1]
GH135 (1): ACQCSZ_03765 [XSS39075.1]
GH176 (6): ACQCSZ_25965 [XSS41123.1]; ACQCSZ_22635 [XSS38084.1]; ACQCSZ_22510 [XSS38062.1]; ACQCSZ_18810 [XSS37405.1]; ACQCSZ_20715 [XSS37746.1]; ACQCSZ_15240 [XSS36767.1]
GH184 (4): ACQCSZ_24960 [XSS40905.1]; ACQCSZ_03415 [XSS39016.1]; ACQCSZ_26345 [XSS41240.1]; ACQCSZ_25655 [XSS41194.1]
GHnc (2): ACQCSZ_05485 [XSS39393.1]; ACQCSZ_22090 [XSS37985.1]
GHnc+CBM50 (1): ACQCSZ_15255 [XSS36769.1]
GT1 (3): ACQCSZ_10025 (fragment) [XSS40217.1]; ACQCSZ_23330 [XSS38211.1]; ACQCSZ_10030 (fragment) [XSS40218.1]
GT2 (16): ACQCSZ_22980 [XSS38147.1]; ACQCSZ_20790 [XSS37759.1]; ACQCSZ_02790 [XSS38901.1]; ACQCSZ_04060 [XSS39129.1]; ACQCSZ_09450 [XSS40114.1]; ACQCSZ_07775 [XSS39803.1]; ACQCSZ_13490 [XSS36462.1]; ACQCSZ_10400 [XSS40282.1]; ACQCSZ_17550 [XSS37178.1]; ACQCSZ_07765 [XSS39801.1]; ACQCSZ_22985 [XSS40842.1]; ACQCSZ_22970 [XSS38145.1]; ACQCSZ_08480 [XSS39936.1]; ACQCSZ_04015 [XSS39121.1]; ACQCSZ_04570 [XSS39223.1]; ACQCSZ_07770 [XSS39802.1]
GT4 (22): ACQCSZ_21275 (EpsE) [XSS40822.1]; ACQCSZ_08750 (GlgA) [XSS39987.1]; ACQCSZ_01530 [XSS38667.1]; ACQCSZ_02865 (MshA) [XSS38915.1]; ACQCSZ_24280 [XSS38380.1]; ACQCSZ_21080 [XSS37813.1]; ACQCSZ_12840 [XSS36343.1]; ACQCSZ_13535 [XSS36470.1]; ACQCSZ_21100 [XSS37817.1]; ACQCSZ_13480 [XSS36460.1]; ACQCSZ_17590 [XSS37186.1]; ACQCSZ_07945 [XSS39834.1]; ACQCSZ_23320 [XSS38209.1]; ACQCSZ_14285 [XSS36603.1]; ACQCSZ_23325 [XSS38210.1]; ACQCSZ_01460 [XSS38654.1]; ACQCSZ_05705 [XSS39429.1]; ACQCSZ_24490 [XSS41009.1]; ACQCSZ_04070 [XSS39131.1]; ACQCSZ_05700 [XSS39428.1]; ACQCSZ_05550 [XSS39403.1]; ACQCSZ_17990 [XSS37260.1]
GT4+GT4 (1): ACQCSZ_05730 [XSS39434.1]
GT14 (1): ACQCSZ_07760 (fragment) [XSS39800.1]
GT20 (1): ACQCSZ_16040 [XSS36914.1]
GT26 (2): ACQCSZ_04565 [XSS39222.1]; ACQCSZ_01455 (fragment) [XSS40874.1]
GT26+GT2+GTnc (1): ACQCSZ_21410 [XSS37867.1]
GT28 (1): ACQCSZ_11495 [XSS40479.1]
GT35 (1): ACQCSZ_16100 (GlgP) [XSS36923.1]
GT39 (1): ACQCSZ_13650 [XSS36492.1]
GT51 (3): ACQCSZ_23925 [XSS38317.1]; ACQCSZ_00775 [XSS38525.1]; ACQCSZ_06140 [XSS39512.1]
GT87 (1): ACQCSZ_02185 [XSS38786.1]
GT119 (2): ACQCSZ_20175 [XSS37651.1]; ACQCSZ_11500 (FtsW) [XSS40480.1]
GTnc (3): ACQCSZ_13690 [XSS36499.1]; ACQCSZ_01475 [XSS38657.1]; ACQCSZ_05720 [XSS39432.1]
CE4 (1): ACQCSZ_18845 [XSS37411.1]
CE7 (1): ACQCSZ_17780 [XSS40787.1]
CE9 (2): ACQCSZ_23435 [XSS38230.1]; ACQCSZ_17765 [XSS37219.1]
CE14 (2): ACQCSZ_03805 [XSS39082.1]; ACQCSZ_13815 (McA) [XSS36519.1]
CBM48+GH13 (3): ACQCSZ_02825 (GlgX) [XSS38907.1]; ACQCSZ_16085 [XSS36920.1]; ACQCSZ_02835 (TreZ) [XSS38909.1]
CBM50 (1): ACQCSZ_03950 [XSS39109.1]
CBM50+CBM50+CBM50+GH23 (1): ACQCSZ_11570 [XSS40493.1]
CBM96 (1): ACQCSZ_14305 [XSS36607.1]